Organism: Avicennia marina
Source: MapMan bin assignment (PLAZA 5.0)

Transporter (12):
MSTRG.13591, MSTRG.19790, MSTRG.2168, MSTRG.23959, MSTRG.24190, MSTRG.4578, MSTRG.6105, MSTRG.6107, MSTRG.6348, MSTRG.7623, MSTRG.903, MSTRG.9301

Regulatory kinase (4):
MSTRG.13263, MSTRG.14791, MSTRG.16277, MSTRG.7526

Regulatory protein (1):
MSTRG.23855

MapMan bin: Phytohormone action > auxin > transport > polar auxin transport
Identifier: 11.2.4.1
Parent bin: Phytohormone action > auxin > transport
Child terms with annotated genes: Phytohormone action > auxin > transport > polar auxin transport > auxin transporter (PIN) (12); Phytohormone action > auxin > transport > polar auxin transport > regulatory kinase (PINOID) (4); Phytohormone action > auxin > transport > polar auxin transport > regulatory protein (BIG) (1)
